L-serine biosynthesis in Calidithermus terrae

Class: Amino-acid biosynthesis. Proteins placed by automatic annotation (unreviewed entries).

Sub-pathway: L-serine from 3-phospho-D-glycerate
Step 1 of 3: phosphoglycerate dehydrogenase (EC 1.1.1.95); 2-oxoglutarate reductase (EC 1.1.1.399). Genes: serA (Mterra_00507, A0A399F2B3)
  (2R)-3-phosphoglycerate + NAD(+) = 3-phosphooxypyruvate + NADH + H(+) [RHEA:12641]
  (R)-2-hydroxyglutarate + NAD(+) = 2-oxoglutarate + NADH + H(+) [RHEA:49612]
